Glutathione metabolism in Winogradskyella endarachnes

Class: Sulfur metabolism. Proteins placed by automatic annotation (unreviewed entries).

Member: gamma-glutamyltransferase (EC 2.3.2.2); glutathione gamma-glutamate hydrolase (EC 3.4.19.13). Genes: ggt (GN138_03605, A0A6L6U6E9)
  an N-terminal (5-L-glutamyl)-[peptide] + an alpha-amino acid = 5-L-glutamyl amino acid + an N-terminal L-alpha-aminoacyl-[peptide] [RHEA:23904]
  an S-substituted glutathione + H2O = an S-substituted L-cysteinylglycine + L-glutamate [RHEA:59468]
  glutathione + H2O = L-cysteinylglycine + L-glutamate [RHEA:28807]
